Organism: Candidatus Fukatsuia symbiotica. Proteins placed by automatic annotation (unreviewed entries).

Sub-pathway: (S)-tetrahydrodipicolinate from L-aspartate
Step 1 of 4: aspartate kinase (EC 2.7.2.4); homoserine dehydrogenase (EC 1.1.1.3). Genes: CCS41_04080 (A0A2U8I3Z2)
  L-aspartate + ATP = 4-phospho-L-aspartate + ADP [RHEA:23776]
  L-homoserine + NADP(+) = L-aspartate 4-semialdehyde + NADPH + H(+) [RHEA:15761]
  L-homoserine + NAD(+) = L-aspartate 4-semialdehyde + NADH + H(+) [RHEA:15757]
Step 2 of 4: aspartate-semialdehyde dehydrogenase (EC 1.2.1.11). Genes: asd (CCS41_13320, A0A2U8I7Y6)
  L-aspartate 4-semialdehyde + phosphate + NADP(+) = 4-phospho-L-aspartate + NADPH + H(+) [RHEA:24284]
Step 3 of 4: 4-hydroxy-tetrahydrodipicolinate synthase (EC 4.3.3.7). Genes: dapA (CCS41_05335, A0A2U8I4H1)
  L-aspartate 4-semialdehyde + pyruvate = (2S,4S)-4-hydroxy-2,3,4,5-tetrahydrodipicolinate + H2O + H(+) [RHEA:34171]
Step 4 of 4: 4-hydroxy-tetrahydrodipicolinate reductase (EC 1.17.1.8). Genes: dapB (CCS41_08455, A0A2U8I5R3)
  (S)-2,3,4,5-tetrahydrodipicolinate + NAD(+) + H2O = (2S,4S)-4-hydroxy-2,3,4,5-tetrahydrodipicolinate + NADH + H(+) [RHEA:35323]
  (S)-2,3,4,5-tetrahydrodipicolinate + NADP(+) + H2O = (2S,4S)-4-hydroxy-2,3,4,5-tetrahydrodipicolinate + NADPH + H(+) [RHEA:35331]

Sub-pathway: LL-2,6-diaminopimelate from (S)-tetrahydrodipicolinate (succinylase route)
Step 1 of 3: 2,3,4,5-tetrahydropyridine-2,6-dicarboxylate N-succinyltransferase (EC 2.3.1.117). Genes: dapD (CCS41_06735, A0A2U8I4Z7)
  (S)-2,3,4,5-tetrahydrodipicolinate + succinyl-CoA + H2O = (S)-2-succinylamino-6-oxoheptanedioate + CoA [RHEA:17325]

Sub-pathway: DL-2,6-diaminopimelate from LL-2,6-diaminopimelate
Step 1 of 1: diaminopimelate epimerase (EC 5.1.1.7). Genes: dapF (CCS41_01325, A0A2U8I2W9)
  (2S,6S)-2,6-diaminopimelate = meso-2,6-diaminopimelate [RHEA:15393]

Pathway: L-lysine biosynthesis via DAP pathway (amino-acid biosynthesis) in Candidatus Fukatsuia symbiotica.
